Organism: Yersinia pestis CO92, genome GCF_000009065.1 (Gammaproteobacteria); 9 of 9 orthologous groups of one pathway present.

- LpxA, Acyl-[acyl carrier protein]--UDP-N-acetylglucosamine O-acyltransferase (COG1043; EC 2.3.1.129): YPO_RS06225 (WP_002212143.1, 262 aa)
  a (3R)-hydroxyacyl-[ACP] + UDP-N-acetyl-alpha-D-glucosamine = a UDP-3-O-[(3R)-3-hydroxyacyl]-N-acetyl-alpha-D-glucosamine + holo-[ACP]
- LpxC, UDP-3-O-acyl-N-acetylglucosamine deacetylase (COG0774; EC 3.5.1.108): YPO_RS03795 (WP_002228285.1, 306 aa)
  a UDP-3-O-[(3R)-3-hydroxyacyl]-N-acetyl-alpha-D-glucosamine + H2O = a UDP-3-O-[(3R)-3-hydroxyacyl]-alpha-D-glucosamine + acetate
- LpxD, UDP-3-O-[3-hydroxymyristoyl] glucosamine N-acyltransferase (COG1044; EC 2.3.1.191): YPO_RS06215 (WP_002212141.1, 340 aa)
  a UDP-3-O-[(3R)-3-hydroxyacyl]-alpha-D-glucosamine + a (3R)-hydroxyacyl-[ACP] = a UDP-2-N,3-O-bis[(3R)-3-hydroxyacyl]-alpha-D-glucosamine + holo-[ACP] + H(+)
- LpxB, Lipid A disaccharide synthetase (COG0763; EC 2.4.1.182): YPO_RS06230 (WP_002212144.1, 394 aa)
  a lipid X + a UDP-2-N,3-O-bis[(3R)-3-hydroxyacyl]-alpha-D-glucosamine = a lipid A disaccharide + UDP + H(+)
- LpxK, Tetraacyldisaccharide-1-P 4'-kinase (Lipid A 4'-kinase) (COG1663; EC 2.7.1.130): YPO_RS07970 (WP_002211319.1, 328 aa)
  a lipid A disaccharide + ATP = a lipid IVA + ADP + H(+)
- KdsA, 3-deoxy-D-manno-octulosonic acid (KDO) 8-phosphate synthase (COG2877; EC 2.5.1.55): YPO_RS11100 (WP_002211232.1, 284 aa)
  D-arabinose 5-phosphate + phosphoenolpyruvate + H2O = 3-deoxy-alpha-D-manno-2-octulosonate-8-phosphate + phosphate
- KdsB, CMP-2-keto-3-deoxyoctulosonic acid synthetase (COG1212; EC 2.7.7.38): YPO_RS07990 (WP_002211314.1, 250 aa)
  3-deoxy-alpha-D-manno-oct-2-ulosonate + CTP = CMP-3-deoxy-beta-D-manno-octulosonate + diphosphate
- KdtA, 3-deoxy-D-manno-octulosonic-acid transferase (COG1519; EC 2.4.99.12;EC 2.4.99.13): YPO_RS01315 (WP_172601538.1, 424 aa)
  a lipid IVA + CMP-3-deoxy-beta-D-manno-octulosonate = an alpha-Kdo-(2->6)-lipid IVA + CMP + H(+); an alpha-Kdo-(2->6)-lipid IVA + CMP-3-deoxy-beta-D-manno-octulosonate = an alpha-Kdo-(2->4)-alpha-Kdo-(2->6)-lipid IVA + CMP + H(+)
- LpxP, Palmitoleoyl-ACP: Kdo2-lipid-IV acyltransferase (COG1560; EC 2.3.1.242): YPO_RS11315 (WP_002211194.1, 320 aa), YPO_RS19150 (WP_002210042.1, 306 aa)
  (9Z)-hexadecenoyl-[ACP] + alpha-Kdo-(2->4)-alpha-Kdo-(2->6)-lipid IVA (E. coli) = (9Z)-hexadecenoyl-(Kdo)2-lipid IVA (E. coli) + holo-[ACP]

Pathway or system: Lipid A biosynthesis.
